Organism: Prunus mume
Source: PlantRegMap
Method: promoter scan with the factor's binding motif, no further support

Genes with the motif in their promoter (449):
LOC103318673, LOC103318749, LOC103318856, LOC103318881, LOC103318979, LOC103319023, LOC103319036, LOC103319051, LOC103319108, LOC103319199, LOC103319212, LOC103319300, LOC103319492, LOC103319565, LOC103319631, LOC103319645, LOC103319681, LOC103319800, LOC103319840, LOC103319860, LOC103319947, LOC103320073, LOC103320250, LOC103320286, LOC103320331,
LOC103320399, LOC103320406, LOC103320414, LOC103320488, LOC103320527, LOC103320604, LOC103320706, LOC103320811, LOC103320812, LOC103320822, LOC103321012, LOC103321014, LOC103321133, LOC103321144, LOC103321145, LOC103321188, LOC103321223, LOC103321348, LOC103321364, LOC103321381, LOC103321494, LOC103321512, LOC103321514, LOC103321546, LOC103321583,
LOC103321656, LOC103321721, LOC103321813, LOC103321818, LOC103321967, LOC103322007, LOC103322086, LOC103322114, LOC103322116, LOC103322139, LOC103322186, LOC103322240, LOC103322413, LOC103322558, LOC103322560, LOC103322569, LOC103322651, LOC103322658, LOC103322660, LOC103322663, LOC103322699, LOC103322769, LOC103322770, LOC103322925, LOC103322977,
LOC103323079, LOC103323250, LOC103323279, LOC103323282, LOC103323327, LOC103323341, LOC103323396, LOC103323432, LOC103323467, LOC103323533, LOC103323647, LOC103323687, LOC103323791, LOC103323797, LOC103323809, LOC103323861, LOC103323952, LOC103324036, LOC103324223, LOC103324256, LOC103324277, LOC103324392, LOC103324401, LOC103324409, LOC103324455,
LOC103324512, LOC103324549, LOC103324687, LOC103324714, LOC103324715, LOC103324724, LOC103324730, LOC103324766, LOC103324803, LOC103324922, LOC103324923, LOC103324943, LOC103325001, LOC103325163, LOC103325257, LOC103325258, LOC103325319, LOC103325349, LOC103325351, LOC103325395, LOC103325396, LOC103325422, LOC103325539, LOC103325543, LOC103325559,
LOC103325560, LOC103325596, LOC103325631, LOC103325642, LOC103325646, LOC103325702, LOC103325719, LOC103325761, LOC103325898, LOC103326076, LOC103326158, LOC103326312, LOC103326351, LOC103326366, LOC103326400, LOC103326433, LOC103326454, LOC103326501, LOC103326666, LOC103326667, LOC103326673, LOC103326871, LOC103326995, LOC103327024, LOC103327069,
LOC103327090, LOC103327099, LOC103327116, LOC103327142, LOC103327163, LOC103327175, LOC103327222, LOC103327231, LOC103327273, LOC103327313, LOC103327348, LOC103327349, LOC103327558, LOC103327702, LOC103327775, LOC103327811, LOC103327849, LOC103327940, LOC103328009, LOC103328028, LOC103328158, LOC103328159, LOC103328229, LOC103328250, LOC103328370,
LOC103328414, LOC103328415, LOC103328423, LOC103328630, LOC103328669, LOC103328685, LOC103328688, LOC103328697, LOC103328875, LOC103328899, LOC103329025, LOC103329034, LOC103329039, LOC103329052, LOC103329182, LOC103329223, LOC103329235, LOC103329407, LOC103329414, LOC103329479, LOC103329525, LOC103329678, LOC103329679, LOC103329729, LOC103329782,
LOC103329793, LOC103329865, LOC103329926, LOC103330027, LOC103330198, LOC103330242, LOC103330259, LOC103330308, LOC103330487, LOC103330557, LOC103330617, LOC103330619, LOC103330691, LOC103330743, LOC103330848, LOC103330852, LOC103330872, LOC103330976, LOC103331001, LOC103331084, LOC103331117, LOC103331166, LOC103331210, LOC103331283, LOC103331314,
LOC103331433, LOC103331521, LOC103331621, LOC103331623, LOC103331796, LOC103331913, LOC103332053, LOC103332159, LOC103332306, LOC103332311, LOC103332323, LOC103332329, LOC103332359, LOC103332409, LOC103332568, LOC103332919, LOC103333023, LOC103333190, LOC103333214, LOC103333230, LOC103333286, LOC103333396, LOC103333462, LOC103333539, LOC103333540,
LOC103333571, LOC103333685, LOC103333688, LOC103333744, LOC103333745, LOC103333776, LOC103333807, LOC103333863, LOC103334106, LOC103334131, LOC103334135, LOC103334213, LOC103334214, LOC103334228, LOC103334244, LOC103334245, LOC103334383, LOC103334393, LOC103334417, LOC103334441, LOC103334571, LOC103334576, LOC103334630, LOC103334633, LOC103334678,
LOC103334690, LOC103334749, LOC103334820, LOC103335069, LOC103335097, LOC103335238, LOC103335244, LOC103335294, LOC103335295, LOC103335317, LOC103335351, LOC103335358, LOC103335610, LOC103335799, LOC103335800, LOC103335901, LOC103335931, LOC103336111, LOC103336188, LOC103336266, LOC103336270, LOC103336313, LOC103336319, LOC103336322, LOC103336332,
LOC103336368, LOC103336451, LOC103336470, LOC103336518, LOC103336531, LOC103336549, LOC103336778, LOC103336845, LOC103336982, LOC103336988, LOC103336994, LOC103337017, LOC103337022, LOC103337023, LOC103337049, LOC103337165, LOC103337182, LOC103337219, LOC103337355, LOC103337538, LOC103337673, LOC103337688, LOC103337722, LOC103337819, LOC103337823,
LOC103337836, LOC103337961, LOC103337986, LOC103338336, LOC103338427, LOC103338483, LOC103338505, LOC103338554, LOC103338683, LOC103338751, LOC103338870, LOC103338958, LOC103339307, LOC103339317, LOC103339384, LOC103339603, LOC103339835, LOC103339842, LOC103339881, LOC103339914, LOC103339958, LOC103339978, LOC103340008, LOC103340063, LOC103340139,
LOC103340205, LOC103340210, LOC103340252, LOC103340254, LOC103340271, LOC103340322, LOC103340363, LOC103340460, LOC103340513, LOC103340531, LOC103340588, LOC103340647, LOC103340706, LOC103340878, LOC103340902, LOC103340918, LOC103340939, LOC103340958, LOC103340990, LOC103341011, LOC103341303, LOC103341414, LOC103341523, LOC103341552, LOC103341635,
LOC103341643, LOC103341688, LOC103341821, LOC103341895, LOC103342023, LOC103342158, LOC103342223, LOC103342245, LOC103342247, LOC103342260, LOC103342316, LOC103342341, LOC103342342, LOC103342421, LOC103342461, LOC103342521, LOC103342563, LOC103342612, LOC103342672, LOC103342787, LOC103342809, LOC103342815, LOC103342918, LOC103342938, LOC103342969,
LOC103343052, LOC103343436, LOC103343576, LOC103343643, LOC103343695, LOC103343814, LOC103343816, LOC103343859, LOC103343957, LOC103343977, LOC103344029, LOC103344036, LOC103344097, LOC103344111, LOC103344128, LOC103344147, LOC103344150, LOC103344151, LOC103344154, LOC103344538, LOC103344584, LOC103344604, LOC107880072, LOC107880104, LOC107880139,
LOC107880264, LOC107880326, LOC107880500, LOC107880751, LOC107880828, LOC107881002, LOC107881017, LOC107881119, LOC107881149, LOC107881216, LOC107881226, LOC107881321, LOC107881392, LOC107881426, LOC107881577, LOC107881744, LOC107881755, LOC107881902, LOC107881990, LOC107882013, LOC107882079, LOC107882116, TRNAD-GUC, TRNAF-GAA

Regulon: LOC103326064 targets
